Anaplerotic Reactions in Polaromonas jejuensis NBRC 106434
Subsystem of EMBL GEMs Polaromonas jejuensis NBRC 106434, a genome-scale metabolic model of Polaromonas jejuensis NBRC 106434. It holds 7 reactions and 8 genes.
The model file names no subsystems; reactions are grouped by the subsystem or pathway that their identifiers have in BiGG, VMH, KEGG or MetaCyc, so a group may be only a fragment of its pathway.

1. Isocitrate lyase, EC 4.1.3.1
   Isocitrate => Glyoxylate + Succinate  (cytosol)
   Genes: WP_068832249.1

2. Malate synthase, EC 2.3.3.9
   Acetyl-CoA + Glyoxylate + H2O => CoA + H+ + L-Malate  (cytosol)
   Genes: WP_068833859.1

3. Malic enzyme (NADP), EC 1.1.1.40
   L-Malate + NADP+ => CO2 + NADPH + Pyruvate  (cytosol)
   Genes: WP_068834708.1

4. Inorganic diphosphatase, EC 3.6.1.1
   H2O + Diphosphate => H+ + 2 Phosphate  (cytosol)
   Genes: WP_068832364.1 or WP_068832446.1 or WP_068832512.1

5. Inorganic triphosphatase, EC 3.6.1.25
   H2O + Inorganic triphosphate => H+ + Phosphate + Diphosphate  (cytosol)
   Genes: WP_068832364.1 or WP_068832446.1

6. Phosphoenolpyruvate carboxylase, EC 4.1.1.31
   CO2 + H2O + Phosphoenolpyruvate => H+ + Oxaloacetate + Phosphate  (cytosol)
   Genes: WP_068834539.1

7. Phosphoenolpyruvate carboxykinase, EC 4.1.1.49
   ATP + Oxaloacetate => ADP + CO2 + Phosphoenolpyruvate  (cytosol)
   Genes: WP_068834338.1

Genes: WP_068832249.1, WP_068833859.1, WP_068834708.1, WP_068832364.1, WP_068832446.1, WP_068832512.1, WP_068834539.1, WP_068834338.1